Organism: Capsella rubella
Source: PlantRegMap
Method: promoter motif matches that lie in conserved elements or pass the FunTFBS conservation filter

Targets with a functional binding site (FunTFBS) (52):
Carubv10014117m.g, Carubv10013241m.g, Carubv10026372m.g, Carubv10016535m.g, Carubv10018672m.g, Carubv10010475m.g, Carubv10026902m.g, Carubv10018970m.g, Carubv10022350m.g, Carubv10009624m.g, Carubv10019803m.g, Carubv10011559m.g, Carubv10002289m.g, Carubv10015406m.g, Carubv10028331m.g, Carubv10007240m.g, Carubv10009438m.g, Carubv10020862m.g, Carubv10021047m.g, Carubv10008158m.g, Carubv10005896m.g, Carubv10020218m.g, Carubv10007095m.g, Carubv10010413m.g, Carubv10015564m.g,
Carubv10013178m.g, Carubv10001463m.g, Carubv10006156m.g, Carubv10001147m.g, Carubv10010265m.g, Carubv10005498m.g, Carubv10011005m.g, Carubv10010948m.g, Carubv10021109m.g, Carubv10025882m.g, Carubv10013121m.g, Carubv10012348m.g, Carubv10026873m.g, Carubv10027407m.g, Carubv10023955m.g, Carubv10022360m.g, Carubv10008568m.g, Carubv10022635m.g, Carubv10009803m.g, Carubv10015814m.g, Carubv10010546m.g, Carubv10005975m.g, Carubv10002006m.g, Carubv10009310m.g, Carubv10025710m.g,
Carubv10025143m.g, Carubv10005128m.g

Targets with a motif in a conserved element (174):
Carubv10000080m.g, Carubv10000176m.g, Carubv10000353m.g, Carubv10000420m.g, Carubv10000594m.g, Carubv10000961m.g, Carubv10001051m.g, Carubv10001111m.g, Carubv10001204m.g, Carubv10001231m.g, Carubv10001557m.g, Carubv10001604m.g, Carubv10001787m.g, Carubv10001845m.g, Carubv10001868m.g, Carubv10001976m.g, Carubv10002096m.g, Carubv10002102m.g, Carubv10002138m.g, Carubv10002148m.g, Carubv10002171m.g, Carubv10002359m.g, Carubv10002405m.g, Carubv10002431m.g, Carubv10002439m.g,
Carubv10002566m.g, Carubv10002833m.g, Carubv10002980m.g, Carubv10003243m.g, Carubv10003387m.g, Carubv10003462m.g, Carubv10003666m.g, Carubv10003731m.g, Carubv10004038m.g, Carubv10004094m.g, Carubv10004543m.g, Carubv10004964m.g, Carubv10005139m.g, Carubv10005710m.g, Carubv10005742m.g, Carubv10005828m.g, Carubv10005830m.g, Carubv10005945m.g, Carubv10005959m.g, Carubv10006060m.g, Carubv10006409m.g, Carubv10006542m.g, Carubv10006618m.g, Carubv10006901m.g, Carubv10007145m.g,
Carubv10007259m.g, Carubv10007338m.g, Carubv10007650m.g, Carubv10008128m.g, Carubv10008142m.g, Carubv10008180m.g, Carubv10008321m.g, Carubv10008508m.g, Carubv10008771m.g, Carubv10008801m.g, Carubv10009057m.g, Carubv10009122m.g, Carubv10009217m.g, Carubv10009572m.g, Carubv10009665m.g, Carubv10009952m.g, Carubv10010142m.g, Carubv10010300m.g, Carubv10010732m.g, Carubv10010839m.g, Carubv10010934m.g, Carubv10011205m.g, Carubv10011301m.g, Carubv10011307m.g, Carubv10011435m.g,
Carubv10011490m.g, Carubv10011906m.g, Carubv10011979m.g, Carubv10012113m.g, Carubv10012145m.g, Carubv10012208m.g, Carubv10012431m.g, Carubv10012486m.g, Carubv10012608m.g, Carubv10012800m.g, Carubv10013048m.g, Carubv10013057m.g, Carubv10013092m.g, Carubv10013541m.g, Carubv10013595m.g, Carubv10013656m.g, Carubv10013671m.g, Carubv10013964m.g, Carubv10014017m.g, Carubv10014031m.g, Carubv10014136m.g, Carubv10014173m.g, Carubv10014187m.g, Carubv10014465m.g, Carubv10014542m.g,
Carubv10014661m.g, Carubv10014683m.g, Carubv10014755m.g, Carubv10015274m.g, Carubv10015464m.g, Carubv10015698m.g, Carubv10015770m.g, Carubv10015926m.g, Carubv10016059m.g, Carubv10016067m.g, Carubv10016091m.g, Carubv10016603m.g, Carubv10016719m.g, Carubv10016779m.g, Carubv10016999m.g, Carubv10017122m.g, Carubv10017326m.g, Carubv10017617m.g, Carubv10017880m.g, Carubv10017964m.g, Carubv10018017m.g, Carubv10018180m.g, Carubv10018215m.g, Carubv10018216m.g, Carubv10018326m.g,
Carubv10018454m.g, Carubv10018759m.g, Carubv10018799m.g, Carubv10018843m.g, Carubv10019056m.g, Carubv10019221m.g, Carubv10019491m.g, Carubv10019724m.g, Carubv10019962m.g, Carubv10020037m.g, Carubv10020404m.g, Carubv10020779m.g, Carubv10020830m.g, Carubv10020865m.g, Carubv10020883m.g, Carubv10021365m.g, Carubv10021453m.g, Carubv10021795m.g, Carubv10022117m.g, Carubv10022881m.g, Carubv10023011m.g, Carubv10023229m.g, Carubv10023400m.g, Carubv10023422m.g, Carubv10023556m.g,
Carubv10023588m.g, Carubv10023711m.g, Carubv10023806m.g, Carubv10023959m.g, Carubv10024337m.g, Carubv10024671m.g, Carubv10025275m.g, Carubv10025298m.g, Carubv10025412m.g, Carubv10025510m.g, Carubv10025530m.g, Carubv10025659m.g, Carubv10025687m.g, Carubv10025703m.g, Carubv10025880m.g, Carubv10026272m.g, Carubv10026460m.g, Carubv10026734m.g, Carubv10026867m.g, Carubv10027134m.g, Carubv10027304m.g, Carubv10027390m.g, Carubv10028224m.g, Carubv10028654m.g

Regulon: Carubv10013808m.g targets
